Lysine degradation - Deinococcus superficialis VB343
KEGG pathway dsj00310
Organism: Deinococcus superficialis VB343 (Prokaryotes > Bacteria > Deinococcota > Deinococcales)
Genes are placed on KEGG's reference pathway by orthology. The organism may not use every step.
Only part of this genome's gene assignments is listed here.
Class: Metabolism > Amino acid metabolism

Reactions
Enzyme N6-(dihydrolipoyl)lysine => Enzyme N6-(lipoyl)lysine. Enzyme N6-(dihydrolipoyl)lysine + NAD+ <=> Enzyme N6-(lipoyl)lysine + NADH + H+ (R07618, EC 1.8.1.4). Catalysed by dihydrolipoyl dehydrogenase: lpdA (ACINK0_03740), lpdA (ACINK0_04760).
